TNF-related weak inducer of apoptosis (TWEAK) signaling
Organism: Canis familiaris. WikiPathways WP2036.
This pathway was inferred from Homo sapiens pathway WP2036.gpml (WP2036_r137884) with a 94.0% conversion rate.
Classified as: neoplastic cell; osteoblast; endothelial cell; tumor necrosis factor superfamily mediated signaling pathway

TNF related weak inducer of apoptosis (TWEAK) is a small pleiotropic cytokine of the TNF super family and its gene is located at chromosome 17p13.1. TWEAK has been reported to be expressed in tissues that include heart, brain, kidney and also in mononuclear blood cells. The multiple biological activities of TWEAK include stimulation of cell growth and angiogenesis, induction of inflammatory cytokines, and stimulation of apoptosis. It has been shown to be involved in the induction of cellular proliferation in liver cells, osteoblasts, astrocytes, synoviocytes, kidney cells and skeletal muscles. Furthermore, TWEAK plays a substantial role in cellular differentiation in osteoclasts. TWEAK induces glioma cell survival via imparting resistance to cytotoxic agents. It imparts its downstream signaling events by binding to its receptor, FGF inducible 14 protein (Fn14). Two modes of TWEAK-Fn14 (ligand-receptor) interactions have been proposed (i) the ligand dependent interaction which involves the higher concentration of homotrimeric TWEAK, that binds to low concentration of Fn14 in a heterohexameric complex (ii) ligand-independent interaction when the ligand concentration is lower than the receptor concentration which induces the ligand independent interaction. The receptors homotrimerize to activate the downstream events. The signaling cascades reported under TWEAK-Fn14 interactions are the canonical and noncanonical NF-κB pathways and the MAPK pathway. There has been a report on crosstalk between Wnt and TWEAK pathways. In myoblasts the PI3K-AKT module has been reported to be inhibited under TWEAK stimulus. AKT phosprorylation leads to the activation of GSK3β resulting in increase of phospho-GSk3β and active β-catenin1 (CTNNB1) (dephosphorylated) levels. GSK3β and β-catenin1 remain associated in the cytoplasm, phosphorylation of GSK3β leads to the dissociation of β-catenin1 (dephosphorylated) resulting in the nuclear translocation of the protein. Despite of reports on TWEAK binding to other receptors including CD163 and DR3 the downstream events following the binding is yet to be established. The data provided by us would foster enormous avenues for further studies on TWEAK associated proteins and the related disorders such as cancer and autoimmune diseases. The data would enable therapeutic studies by selecting the pathological events and the simultaneous production of blocking agents. Despite the minimal amount of data, ours can also be used in the overlay of various high throughput data enabling pathway analysis and can be accessed by any pathway resource to generate a customized pathway.

Please access this pathway at NetSlim database.

If you use this pathway, please cite Bhattacharjee2012 paper (see below).

Proteins on this pathway have targeted assays available via the CPTAC Assay Portal.

Interactions (the order is not curated; it follows the arrows of the diagram):
1. TNFRSF12A leads to RIPK1 (dashed line)
2. TRAF2 inhibits FADD
3. FADD leads to CASP8
4. CASP8 leads to CASP8 (dashed line)
5. CASP8 leads to CASP3 (dashed line)
6. CASP8 leads to CASP7 (dashed line)
7. BIRC2 leads to Lysosomal degradation (dashed line)
8. Lysosomal degradation leads to EC
9. Lysosomal degradation leads to CY
10. Lysosomal degradation leads to MAP3K14 (dashed line)
11. MAP3K14 leads to CHUK {P} (dashed line)
12. CHUK {P} leads to RELB (dashed line)
13. RELB leads to RELB (dashed line)
14. RELB -> TNF RNA (transcription/translation)
15. TNF RNA leads to TNF (dashed line)
16. TNF leads to TNF (dashed line)
17. BIRC3 leads to MMP9 RNA (dashed line)
18. AKT1 {P} leads to GSK3B {P} (dashed line)
19. GSK3B {P} leads to CTNNB1 {DeP}
20. CTNNB1 {DeP} leads to CTNNB1 (dashed line)
21. CTNNB1 leads to Proliferation (dashed line)
22. RAC1 leads to CHUK {P} (dashed line)
23. MAP3K7 {P} leads to CHUK {P} (dashed line)
24. IKBKB {P} leads to NFKBIA {P} (dashed line)
25. (NFKBIB, NFKBIA {P}) leads to Degradation (dashed line)
26. NFKBIB leads to NFKB1
27. NFKB1 leads to NFKB1 (dashed line)
28. MAPK9 {P} leads to JUN (dashed line)
29. JUN leads to Proliferation + Stabilization of MAP3K14 + MAP3K14 + NU + CY (dashed line)
30. NFKB2 leads to (RELB, NFKB2) (dashed line)
31. RELA {P} leads to RELA {P} (dashed line)
32. RELA {P} leads to HDAC1
33. RELA {P} -> (IL6 RNA, MMP9 RNA, CCL2 RNA, CCL5 RNA) (transcription/translation)
34. IL6 RNA leads to Proliferation (dashed line)
35. CCL5 RNA leads to (Myotubes); Proliferation; (Renal tubular cells) (dashed line)

Also drawn, without a connecting line: TRIM63; RAF1

Genes and proteins (42): RAF1, RELB, NFKB1, TRAF1, NFKB2, IKBKB, IL6, MAP3K14, TRAF3, MAPK3, HDAC1, TNFRSF12A, RAC1, TNFSF12, TRAF2, BIRC2, CASP8, FADD, MAPK1, NFKBIB, RIPK1, AKT2, TRAF5, AKT1, CHUK, NFKBIA, CTNNB1, CCL5, MMP9, MAP3K7, MAPK8, MAPK9, RELA, GSK3B, MAPK14, CASP3, CCL2, CASP7, JUN, TRIM63, TNF, BIRC3

Linked pathways: Apoptosis; Proteosome degradation
Diagram labels: LEGEND; mRNA; Protein; Enzyme complex; Protein-protein interaction; Protein-protein dissociation; Leads to through unknown mechanism; Positive regulation of gene expression; Negative regulation of gene expression; Auto catalysis; Acetylation; Deacetylation; Phosphorylation; Dephosphorylation; Sumoylation; Label; Desumoylation; Ubiquitination; in skeletal myotubes; Deubiquitination; Methylation; Demethylation; Palmitoylation; Proteolytic cleavage; Inhibition; Transport; Induced activation; Induced catalysis; Translocation; Plasma membrane; Cytoplasm; Extracellular; Endosome; Endoplasmic reticulum; Golgi apparatus; Mitochondrion; Nucleus
References:
- Bhattacharjee M et al. (2012) A Bioinformatics Resource for TWEAK-Fn14 Signaling Pathway. J Signal Transduct. PMID 22649723